# Methane metabolism - Janibacter alittae
KEGG pathway jai00680
Organism: Janibacter alittae (Prokaryotes > Bacteria > Actinomycetota > Janibacter)
Projected from a reference pathway through KEGG orthologs, so not all of it need apply to this organism.
Only part of this genome's gene assignments is listed here.
Class: Metabolism > Energy metabolism

[Serine biosynthesis, glycerate-3P => serine (module M00020, complete in this genome)]
(1) 3-Phospho-D-glycerate => 3-Phosphonooxypyruvate. 3-Phospho-D-glycerate + NAD+ <=> 3-Phosphonooxypyruvate + NADH + H+ (R01513, EC 1.1.1.95). Catalysed by D-3-phosphoglycerate dehydrogenase / 2-oxoglutarate reductase: serA (V1351_12125).
(2) 3-Phosphonooxypyruvate => O-Phospho-L-serine. O-Phospho-L-serine + 2-Oxoglutarate <=> 3-Phosphonooxypyruvate + L-Glutamate (R04173, EC 2.6.1.52). Catalysed by phosphoserine aminotransferase: serC (V1351_01660).
(3) O-Phospho-L-serine => L-Serine. O-Phospho-L-serine + H2O <=> L-Serine + Orthophosphate (R00582, EC 3.1.3.3). Catalysed by phosphoserine phosphatase: serB (V1351_08430).

[Further reactions]
* Glycine => L-Serine. 5,10-Methylenetetrahydrofolate + Glycine + H2O <=> Tetrahydrofolate + L-Serine (R00945, EC 2.1.2.1). Catalysed by glycine hydroxymethyltransferase: glyA (V1351_04260).
* 2-Phospho-D-glycerate <=> Phosphoenolpyruvate. 2-Phospho-D-glycerate <=> Phosphoenolpyruvate + H2O (R00658, EC 4.2.1.11). Catalysed by enolase 1/2/3: eno (V1351_12350).
* (2S)-Lactyl-2-diphospho-5'-guanosine + 7,8-Didemethyl-8-hydroxy-5-deazariboflavin => Coenzyme F420-0. 7,8-Didemethyl-8-hydroxy-5-deazariboflavin + (2S)-Lactyl-2-diphospho-5'-guanosine <=> Coenzyme F420-0 + GMP (R09398, EC 2.7.8.28). Catalysed by LPPG:FO 2-phospho-L-lactate transferase: V1351_11460.
* Glycerone phosphate <=> D-Fructose 1,6-bisphosphate. D-Fructose 1,6-bisphosphate <=> Glycerone phosphate + D-Glyceraldehyde 3-phosphate (R01068, EC 4.1.2.13). Catalysed by fructose-bisphosphate aldolase, class II: fbaA (V1351_00825).
* D-Fructose 1,6-bisphosphate => D-Fructose 6-phosphate. D-Fructose 1,6-bisphosphate + H2O <=> D-Fructose 6-phosphate + Orthophosphate (R00762, EC 3.1.3.11). Catalysed by fructose-1,6-bisphosphatase II: glpX (V1351_03035).
* L-Serine => 5,10-Methylenetetrahydromethanopterin. L-Serine + 5,6,7,8-Tetrahydromethanopterin <=> 5,10-Methylenetetrahydromethanopterin + Glycine + H2O (R09099, EC 2.1.2.1). Catalysed by glycine hydroxymethyltransferase: glyA.
* Enolpyruvoyl-2-diphospho-5'-guanosine + 7,8-Didemethyl-8-hydroxy-5-deazariboflavin => Dehydro coenzyme F420-0. Enolpyruvoyl-2-diphospho-5'-guanosine + 7,8-Didemethyl-8-hydroxy-5-deazariboflavin <=> GMP + Dehydro coenzyme F420-0 (R12648, EC 2.7.8.28). Catalysed by LPPG:FO 2-phospho-L-lactate transferase: V1351_11460.
* Formate => CO2. Formate + NAD+ <=> H+ + CO2 + NADH (R00519, EC 1.17.1.9). Catalysed by formate dehydrogenase major subunit: fdh (V1351_14970); formate dehydrogenase iron-sulfur subunit: V1351_14975.
* Formaldehyde => Formate + Methanol. 2 Formaldehyde + H2O <=> Formate + Methanol (R00614, EC 1.2.98.1). Catalysed by formaldehyde dismutase / methanol dehydrogenase: mdo (V1351_14110).

[Modules complete in this genome]
* Serine biosynthesis, glycerate-3P => serine (M00020)
